Pathway: Lysosome - Enterobacter pasteurii
KEGG pathway ept04142
Organism: Enterobacter pasteurii (Prokaryotes > Bacteria > Enterobacteria > Enterobacter)
Genes are placed on KEGG's reference pathway by orthology. The organism may not use every step.
Class: Cellular Processes > Transport and catabolism

Lysosomes are membrane-delimited organelles in animal cells serving as the cell's main digestive compartment to which all sorts of macromolecules are delivered for degradation. They contain more than 40 hydrolases in an acidic environment (pH of about 5). After synthesis in the ER, lysosomal enzymes are decorated with mannose-6-phosphate residues, which are recognized by mannose-6-phosphate receptors in the trans-Golgi network. They are packaged into clathrin-coated vesicles and are transported to late endosomes. Substances for digestion are acquired by the lysosomes via a series of processes including endocytosis, phagocytosis, and autophagy.

Genes
HWQ17_10010: beta-N-acetylhexosaminidase [K12373; EC 3.2.1.52]
HWQ17_18875: glycoside hydrolase family 2 [K01192; EC 3.2.1.25]
HWQ17_19730: N(4)-(beta-N-acetylglucosaminyl)-L-asparaginase [K01444; EC 3.5.1.26]
